Carbohydrate-active enzymes of one genome, by CAZy family (locus or protein name [GenBank protein]).
Glycoside Hydrolases (GH) in 39 proteins; GlycosylTransferases (GT) in 27 proteins; Carbohydrate Esterases (CE) in 12 proteins; Carbohydrate-Binding Modules (CBM) in 4 proteins

GH1 (7): JMW53_05165 (AscB) [QQY47552.1]; JMW53_05085 [QQY47536.1]; JMW53_04935 [QQY47507.1]; JMW53_04940 (AscB) [QQY47508.1]; JMW53_05225 [QQY47563.1]; JMW53_12630 [QQY45445.1]; JMW53_10045 [QQY44961.1]
GH4 (4): JMW53_12895 [QQY45489.1]; JMW53_04205 [QQY47368.1]; JMW53_02265 [QQY47002.1]; JMW53_04795 [QQY47482.1]
GH5 (2): JMW53_08300 [QQY48087.1]; JMW53_02465 [QQY47039.1]
GH13 (3): JMW53_04225 (TreC) [QQY47372.1]; JMW53_13005 [QQY45511.1]; JMW53_04915 [QQY47503.1]
GH18 (2): JMW53_10360 [QQY45022.1]; JMW53_15335 [QQY45957.1]
GH23 (3): JMW53_09545 [QQY44870.1]; JMW53_18230 [QQY46497.1]; JMW53_13790 [QQY45659.1]
GH31 (1): JMW53_04850 [QQY47493.1]
GH32 (1): JMW53_17295 [QQY46321.1]
GH38 (2): JMW53_04565 [QQY47439.1]; JMW53_02570 (MngB) [QQY47059.1]
GH43+CBM91 (1): JMW53_08305 [QQY48088.1]
GH63 (1): JMW53_04235 [QQY47374.1]
GH65 (1): JMW53_00670 [QQY46694.1]
GH73 (3): JMW53_13385 [QQY45585.1]; JMW53_14685 (AcD) [QQY45833.1]; JMW53_00665 [QQY46693.1]
GH78 (1): JMW53_17700 [QQY46398.1]
GH113 (1): JMW53_13375 [QQY45583.1]
GH170 (2): JMW53_07640 [QQY48020.1]; JMW53_04735 [QQY47470.1]
GH190 (1): JMW53_11360 (SleC) [QQY45204.1]
GHnc (1): JMW53_00705 [QQY46700.1]
GT1 (1): JMW53_05125 [QQY47544.1]
GT2 (10): JMW53_03670 [QQY47265.1]; JMW53_03660 [QQY47263.1]; JMW53_14230 [QQY45744.1]; JMW53_09615 [QQY44884.1]; JMW53_09620 [QQY44885.1]; JMW53_03680 [QQY47267.1]; JMW53_02460 [QQY47038.1]; JMW53_13365 [QQY45581.1]; JMW53_03665 [QQY47264.1]; JMW53_06240 [QQY47755.1]
GT4 (2): JMW53_03650 [QQY47261.1]; JMW53_12775 [QQY45470.1]
GT5 (1): JMW53_12995 (GlgA) [QQY45509.1]
GT28 (4): JMW53_08005 [QQY48074.1]; JMW53_02980 (MurG) [QQY47138.1]; JMW53_14880 [QQY48293.1]; JMW53_03410 [QQY47215.1]
GT32 (1): JMW53_03690 [QQY47269.1]
GT35 (1): JMW53_13000 [QQY45510.1]
GT44 (2): JMW53_11860 (TcdA) [QQY45297.1]; JMW53_11845 (TcdB) [QQY45296.1]
GT51 (2): JMW53_01655 [QQY46883.1]; JMW53_12475 [QQY45414.1]
GT119 (2): JMW53_02985 (SpovE) [QQY47139.1]; JMW53_13900 (RodA) [QQY45679.1]
GT125 (1): JMW53_03685 [QQY47268.1]
CE4 (10): JMW53_03380 [QQY47209.1]; JMW53_03405 [QQY47214.1]; JMW53_02720 [QQY47088.1]; JMW53_05800 [QQY47669.1]; JMW53_15390 [QQY45966.1]; JMW53_15320 (PdaA) [QQY45954.1]; JMW53_15990 [QQY46079.1]; JMW53_15815 [QQY46045.1]; JMW53_05845 [QQY47678.1]; JMW53_14755 [QQY45847.1]
CE9 (2): JMW53_13260 (NagA) [QQY45560.1]; JMW53_06670 (NagA) [QQY47833.1]
CBM34+GH13 (1): JMW53_00690 [QQY46697.1]
CBM48+GH13 (1): JMW53_02355 [QQY47020.1]
CBM50 (1): JMW53_07220 [QQY47936.1]

The entry described above is Clostridioides difficile M120.